A KEGG organism pathway
Organism: Hylobates moloch (silvery gibbon) (Eukaryotes > Animals > Mammals > Primates)
Projected from a reference pathway through KEGG orthologs, so not all of it need apply to this organism.

## Genes
* POLE3 (116475574): DNA polymerase epsilon subunit 3 [K02326; EC 2.7.7.7]
* RUVBL1 (116466808): ruvB-like 1 [K04499; EC 5.6.2.4]
* UCHL5 (116458038): ubiquitin carboxyl-terminal hydrolase isozyme L5 isoform X4 [K05610; EC 3.4.19.12]
* ACTG1 (116483336): actin, cytoplasmic 2 [K05692]
* ACTB (116810841): actin, cytoplasmic 1 [K05692]
* HDAC2 (116471149): histone deacetylase 2 [K06067; EC 3.5.1.98]
* HDAC1 (116472879): histone deacetylase 1 isoform X1 [K06067; EC 3.5.1.98]
* TRRAP (116810887): transformation/transcription domain-associated protein [K08874]
* YY1 (116485196): transcription factor YY [K09201]
* YY2 (116811567): transcription factor YY [K09201]
* 116456934: histone-binding protein RBBP4 [K10752]
* 116460185: histone-binding protein RBBP4 [K10752]
* RBBP4 (116472889): histone-binding protein RBBP4 [K10752]
* 116457646: histone H2A type 3 [K11251]
* 116458942: core histone macro-H2A.2 [K11251]
* 116459881: histone H2A type 1-C [K11251]
* 116459882: histone H2A type 1 [K11251]
* 116459883: histone H2A type 1 [K11251]
* 116459884: histone H2A type 1-B [K11251]
* 116459885: histone H2A type 1-D [K11251]
* 116459886: histone H2A type 1-B [K11251]
* 116459887: histone H2A type 1-H [K11251]
* 116459910: histone H2A type 1-J [K11251]
* 116459916: histone H2A type 1 [K11251]
* 116459917: histone H2A type 1-like [K11251]
* 116460006: histone H2A type 1 [K11251]
* 116460016: histone H2A type 1-A [K11251]
* 116464288: histone H2A type 2-A [K11251]
* 116465800: histone H2A type 1-H-like [K11251]
* 116465802: histone H2A type 1-H-like [K11251]
* 116465914: histone H2A type 1-H-like [K11251]
* 116469504: histone H2A type 2-B [K11251]
* 116469505: histone H2A type 2-C [K11251]
* 116471527: core histone macro-H2A.1 isoform X1 [K11251]
* 116472719: histone H2A.J [K11251]
* 116477045: histone H2AX [K11251]
* 116481368: histone H2A.Z-like [K11251]
* 116484093: histone H2A.Z [K11251]
* 116812143: histone H2A-Bbd type 2/3 [K11251]
* 116812476: histone H2A.V isoform X3 [K11251]
* KAT5 (116469013): histone acetyltransferase KAT5 isoform X1 [K11304; EC 2.3.1.48]
* ING3 (116814288): inhibitor of growth protein 3 [K11319]
* 116477670: E1A-binding protein p400 [K11320; EC 5.6.2.-]
* BRD8 (116471547): bromodomain-containing protein 8 [K11321]
* EPC1 (116461877): enhancer of polycomb-like protein [K11322]
* EPC2 (116462861): enhancer of polycomb-like protein [K11322]
* DMAP1 (116473065): DNA methyltransferase 1-associated protein 1 [K11324]
* RUVBL2 (116478220): ruvB-like 2 [K11338; EC 5.6.2.3]
* MORF4L1 (116482263): mortality factor 4-like protein 1 [K11339]
* ACTL6A (116481265): actin-like protein 6A isoform X1 [K11340]
* 116475605: YEATS domain-containing protein 4 [K11341]
* YEATS4 (116478993): YEATS domain-containing protein 4 [K11341]
* MORF4L2 (116467494): mortality factor 4-like protein 2 [K11342]
* MRGBP (116460821): MRG-binding protein [K11343]
* MEAF6 (116472958): chromatin modification-related protein EAF6 [K11344]
* MBD2 (116468531): methyl-CpG-binding domain protein 2 [K11590]
* MBD3 (116484014): methyl-CpG-binding domain protein 3 [K11591]
* CHD3 (116458717): chromodomain-helicase-DNA-binding protein 3 [K11642; EC 5.6.2.-]
* CHD4 (116472588): chromodomain-helicase-DNA-binding protein 4 [K11643; EC 5.6.2.-]
* SMARCA2 (116458872): SWI/SNF-related matrix-associated actin-dependent regulator of chromatin subfamily A member 2/4 [K11647; EC 5.6.2.-]
* SMARCA4 (116478467): SWI/SNF-related matrix-associated actin-dependent regulator of chromatin subfamily A member 2/4 [K11647; EC 5.6.2.-]
* SMARCB1 (116459162): SWI/SNF-related matrix-associated actin-dependent regulator of chromatin subfamily B member 1 isoform X1 [K11648]
* SMARCC1 (116473526): SWI/SNF-related matrix-associated actin-dependent regulator of chromatin subfamily C [K11649]
* SMARCC2 (116480920): SWI/SNF-related matrix-associated actin-dependent regulator of chromatin subfamily C [K11649]
* SMARCD2 (116458737): SWI/SNF-related matrix-associated actin-dependent regulator of chromatin subfamily D [K11650]
* SMARCD1 (116461862): SWI/SNF-related matrix-associated actin-dependent regulator of chromatin subfamily D [K11650]
* SMARCD3 (116814549): SWI/SNF-related matrix-associated actin-dependent regulator of chromatin subfamily D [K11650]
* SMARCE1 (116474789): SWI/SNF-related matrix-associated actin-dependent regulator of chromatin subfamily E member 1 [K11651]
* 116463842: actin-like protein 6B [K11652]
* 116463871: actin-like protein 6B [K11652]
* ARID1B (116473305): AT-rich interactive domain-containing protein 1 [K11653]
* ARID1A (116813128): AT-rich interactive domain-containing protein 1 [K11653]
* SMARCA5 (116464484): SWI/SNF-related matrix-associated actin-dependent regulator of chromatin subfamily A member 5 [K11654; EC 5.6.2.-]
* BAZ1A (116484809): bromodomain adjacent to zinc finger domain protein 1A [K11655]
* CHRAC1 (116813618): chromatin accessibility complex protein 1 [K11656]
* RSF1 (116476727): remodeling and spacing factor 1 [K11657]
* BAZ1B (116810386): bromodomain adjacent to zinc finger domain protein 1B [K11658]
* RBBP7 (116811545): histone-binding protein RBBP7 [K11659]
* MTA2 (116468886): metastasis-associated protein MTA [K11660]
* MTA3 (116484063): metastasis-associated protein MTA [K11660]
* MTA1 (116484734): metastasis-associated protein MTA [K11660]
* SRCAP (116470178): helicase SRCAP/SWR1 [K11661; EC 5.6.2.-]
* ACTR6 (116479150): actin-related protein 6 [K11662]
* ZNHIT1 (116810973): zinc finger HIT domain-containing protein 1 [K11663]
* VPS72 (116469452): vacuolar protein sorting-associated protein 72 [K11664]
* INO80 (116482611): chromatin-remodeling ATPase INO80 [K11665; EC 5.6.2.-]
* INO80B (116483881): INO80 complex subunit B [K11666]
* INO80C (116468608): INO80 complex subunit C [K11667]
* INO80D (116810399): INO80 complex subunit D [K11668]
* INO80E (116470246): INO80 complex subunit E [K11669]
* TFPT (116479180): TCF3 fusion partner [K11670]
* NFRKB (116477162): nuclear factor related to kappa-B-binding protein [K11671]
* ACTR5 (116461081): actin-related protein 5 [K11672]
* ACTR8 (116473368): actin-related protein 8 [K11673]
* MCRS1 (116461915): microspherule protein 1 [K11674]
* BRD7 (116471247): bromodomain-containing protein 7 [K11723]
* SMARCA1 (116812025): SWI/SNF-related matrix-associated actin-dependent regulator of chromatin subfamily A member 1 [K11727; EC 5.6.2.-]
* BPTF (116483622): nucleosome-remodeling factor subunit BPTF [K11728]
* PBRM1 (116473391): protein polybromo-1 [K11757]
* ARID2 (116481098): AT-rich interactive domain-containing protein 2 [K11765]
* DPF2 (116468998): zinc finger protein ubi-d4 [K13196]
* BAZ2A (116480898): bromodomain adjacent to zinc finger domain protein 2A [K15224]
* SS18L1 (116464956): protein SSXT [K15623]
* SS18 (116468655): protein SSXT [K15623]
* BRD9 (116456637): bromodomain-containing protein 9 [K22184]
* 116810518: bromodomain-containing protein 9 [K22184]
* PHF10 (116473969): BRG1-associated factor 45A [K22197]
* DPF1 (116480754): zinc finger protein neuro-d4/cer-d4 [K22198]
* DPF3 (116484485): zinc finger protein neuro-d4/cer-d4 [K22198]
* GATAD2B (116469379): transcriptional repressor p66 [K23194]
* GATAD2A (116478742): transcriptional repressor p66 [K23194]
* PHF6 (116812053): PHD finger protein 6 [K23310]
* BACC1 (116458267): chromatin complexes subunit BAP18 [K23406]
* BCL7C (116471172): B-cell CLL/lymphoma 7 protein [K25605]
* BCL7A (116477774): B-cell CLL/lymphoma 7 protein [K25605]
* BCL7B (116811736): B-cell CLL/lymphoma 7 protein [K25605]
* BICRA (116478277): BRD4-interacting chromatin-remodeling complex-associated protein [K25612]
* 116458278: cat eye syndrome critical region protein 2 [K25830]
* BAZ2B (116810761): bromodomain adjacent to zinc finger domain protein 2B [K26167]
* CDK2AP1 (116477749): cyclin-dependent kinase 2-associated protein 1 [K26454]

The pathway described above: ATP-dependent chromatin remodeling - Hylobates moloch (silvery gibbon)
KEGG pathway hmh03082
Class: Genetic Information Processing > Chromosome
